A KEGG organism pathway
Organism: Oceaniradius stylonematis (Prokaryotes > Bacteria > Alphaproteobacteria > Oceaniradius)
Projected from a reference pathway through KEGG orthologs, so not all of it need apply to this organism.

[Interactions and regulation (reference wiring, genes placed by orthology)]
- beta-Lactam antibiotics inhibits ABWH87_01640 [mrcA]/ABWH87_04330 [mrcA]/ABWH87_09250 [mrcA], ABWH87_12270 [ftsI] and ABWH87_06650 [tolC].
- beta-Lactam antibiotics indirectly activates ABWH87_04650 [oppF].
- ABWH87_04650 [oppF] indirectly activates nagZ.

[Genes]
- nagZ (ABWH87_09325): (GenBank) beta-N-acetylhexosaminidase [K01207; EC 3.2.1.52]
- ABWH87_04650: oligopeptide/dipeptide ABC transporter ATP-binding protein [K10823]
- ABWH87_06650: TolC family outer membrane protein [K12340]
- ABWH87_01640: transglycosylase domain-containing protein [K05366; EC 2.4.99.28, 3.4.16.4]
- ABWH87_04330: PBP1A family penicillin-binding protein [K05366; EC 2.4.99.28, 3.4.16.4]
- ABWH87_09250: penicillin-binding protein 1A [K05366; EC 2.4.99.28, 3.4.16.4]
- ABWH87_12270: penicillin-binding protein 2 [K03587; EC 3.4.16.4]

The pathway described above: beta-Lactam resistance - Oceaniradius stylonematis
KEGG pathway ost01501
Class: Human Diseases > Drug resistance: antimicrobial

The beta-lactam antibiotics are the most widely used group of antibiotics, which exert their effect by interfering with the structural crosslinking of peptidoglycans in bacterial cell walls. Over the past decades, a rapid increase in the number of beta-lactam-resistant clinical isolates is observed. Bacterial resistance to beta-lactam antibiotics can be achieved by any of the following strategies: producing inactivating enzymes called beta-lactamases, altering the beta-lactam targets of penicillin-binding proteins (PBPs), reducing transport of beta-lactams into the periplasmic space via changes in porins, and using the mechanisms for exclusion of beta-lactams by way of efflux pumps. Resistance may result from intrinsic properties of organisms, through gene mutations, and through plasmid- and transposon-specified genes.
